ErbB signaling pathway - Ciconia boyciana (Oriental stork)
KEGG pathway cboy04012
Organism: Ciconia boyciana (Oriental stork) (Eukaryotes > Animals > Birds > other Neoaves)
Derived from the reference map by orthology, which does not show that the pathway is active here.
Only part of this genome's gene assignments is listed here.
Class: Environmental Information Processing > Signal transduction

The ErbB family of receptor tyrosine kinases (RTKs) couples binding of extracellular growth factor ligands to intracellular signaling pathways regulating diverse biologic responses, including proliferation, differentiation, cell motility, and survival. Ligand binding to the four closely related members of this RTK family -epidermal growth factor receptor (EGFR, also known as ErbB-1 or HER1), ErbB-2 (HER2), ErbB-3 (HER3), and ErbB-4 (HER4)-induces the formation of receptor homo- and heterodimers and the activation of the intrinsic kinase domain, resulting in phosphorylation on specific tyrosine residues (pY) within the cytoplasmic tail. Signaling effectors containing binding pockets for pY-containing peptides are recruited to activated receptors and induce the various signaling pathways. The Shc- and/or Grb2-activated mitogen-activated protein kinase (MAPK) pathway is a common target downstream of all ErbB receptors. Similarly, the phosphatidylinositol-3-kinase (PI-3K) pathway is directly or indirectly activated by most ErbBs. Several cytoplasmic docking proteins appear to be recruited by specific ErbB receptors and less exploited by others. These include the adaptors Crk, Nck, the phospholipase C gamma (PLCgamma), the intracellular tyrosine kinase Src, or the Cbl E3 ubiquitin protein ligase.

## Interactions and regulation (reference wiring, genes placed by orthology)
EGF activates EGFR.
EGFR activates PLCG1/PLCG2/140647326 [PLCG1], 140662403 [STAT5B], CRKL/CRK and SHC1 group (SHC1, SHC2, SHC3, SHC4) by phosphorylation.
EGFR activates SRC and GRB2.
PLCG1/PLCG2/140647326 [PLCG1] is linked to CAMK2B group (CAMK2B, CAMK2D, CAMK2G, CAMK2A) via D-myo-Inositol 1,4,5-trisphosphate.
PLCG1/PLCG2/140647326 [PLCG1] is linked to PRKCA/PRKCB/140644667 [PRKCG] via Diacylglycerol.
SRC activates PTK2 by phosphorylation.
CRKL/CRK activates ABL1/ABL2.
SHC1 group activates GRB2.
GRB2 activates SOS1/SOS2.
SOS1/SOS2 activates HRAS/KRAS/NRAS.
HRAS/KRAS/NRAS activates BRAF/RAF1.
BRAF/RAF1 activates MAP2K1/MAP2K2 by phosphorylation.
MAP2K1/MAP2K2 activates MAPK1 by phosphorylation.
MAPK1 activates MYC by phosphorylation.
GRB2 activates GAB1.
GAB1 activates PIK3CA group (PIK3CA, PIK3CB, PIK3CD, PIK3R2, PIK3R1, PIK3R3).
PIK3CA group is linked to AKT2/AKT3/AKT1 via Phosphatidylinositol-3,4,5-trisphosphate.
AKT2/AKT3/AKT1 activates MTOR by phosphorylation.
AKT2/AKT3/AKT1 inhibits GSK3B, CDKN1B and CDKN1A/140658441 [CDKN1A] by phosphorylation.
MTOR activates RPS6KB2/RPS6KB1 by phosphorylation.
MTOR inhibits EIF4EBP1 by phosphorylation.
EGFR activates PLCG1/PLCG2/140647326 [PLCG1], CBL, 140662403 [STAT5B] and CRKL/CRK by phosphorylation.
EGFR activates SRC and GRB2.
TGFA activates EGFR.
AREG activates EGFR.
HBEGF activates EGFR and ERBB4.
ERBB4 activates SHC1 group by phosphorylation.
ERBB4 activates GRB2 and PIK3CA group.
ERBB4 activates 140662403 [STAT5B] by phosphorylation.
ERBB2 activates SHC1 group by phosphorylation.
ERBB2 activates GRB2.
PAK1 group (PAK1, PAK2, PAK3, PAK5, PAK6) acts indirectly on MAP2K4/MAP2K7.
MAP2K4/MAP2K7 activates MAPK10/MAPK8/MAPK9 by phosphorylation.
MAPK10/MAPK8/MAPK9 activates JUN by phosphorylation.
NRG2 activates ERBB3 and ERBB4.
ERBB3 activates PIK3CA group.
The complex of ERBB3 + ERBB2 activates SHC1 group by phosphorylation.
The complex of ERBB3 + ERBB2 activates GRB2.
NRG3 activates ERBB4.
NRG4 activates ERBB4.
The complex of ERBB4 + ERBB2 activates SHC1 group by phosphorylation.
The complex of ERBB4 + ERBB2 activates GRB2 and PIK3CA group.

## Genes
PIK3CA (140653911): phosphatidylinositol-4,5-bisphosphate 3-kinase catalytic subunit alpha/beta/delta [K00922; EC 2.7.1.153]
PIK3CB (140654566): phosphatidylinositol-4,5-bisphosphate 3-kinase catalytic subunit alpha/beta/delta [K00922; EC 2.7.1.153]
PIK3CD (140661739): phosphatidylinositol-4,5-bisphosphate 3-kinase catalytic subunit alpha/beta/delta [K00922; EC 2.7.1.153]
140647326: phosphatidylinositol phospholipase C, gamma-1 [K01116; EC 3.1.4.11]
PLCG1 (140659495): phosphatidylinositol phospholipase C, gamma-1 [K01116; EC 3.1.4.11]
PIK3R2 (140643404): phosphoinositide-3-kinase regulatory subunit alpha/beta/delta [K02649]
PIK3R1 (140650679): phosphoinositide-3-kinase regulatory subunit alpha/beta/delta [K02649]
PIK3R3 (140653908): phosphoinositide-3-kinase regulatory subunit alpha/beta/delta [K02649]
PRKCA (140660338): classical protein kinase C alpha type [K02677; EC 2.7.11.13]
HRAS (140653532): GTPase HRas [K02833]
GSK3B (140660586): glycogen synthase kinase 3 beta [K03083; EC 2.7.11.26]
SOS1 (140649684): son of sevenless [K03099]
SOS2 (140653346): son of sevenless [K03099]
EGF (140651818): epidermal growth factor [K04357]
EGFR (140648055): epidermal growth factor receptor [K04361; EC 2.7.10.1]
GRB2 (140660411): growth factor receptor-bound protein 2 [K04364]
BRAF (140656402): B-Raf proto-oncogene serine/threonine-protein kinase [K04365; EC 2.7.11.1]
RAF1 (140658219): RAF proto-oncogene serine/threonine-protein kinase [K04366; EC 2.7.11.1]
MAP2K1 (140655578): mitogen-activated protein kinase kinase 1 [K04368; EC 2.7.12.2]
MAP2K2 (140643544): mitogen-activated protein kinase kinase 2 [K04369; EC 2.7.12.2]
MAPK1 (140660116): mitogen-activated protein kinase 1/3 [K04371; EC 2.7.11.24]
MYC (140647367): Myc proto-oncogene protein [K04377]
PAK1 (140646625): p21-activated kinase 1 [K04409; EC 2.7.11.1]
PAK2 (140654962): p21-activated kinase 2 [K04410; EC 2.7.11.1]
MAP2K4 (140660367): mitogen-activated protein kinase kinase 4 [K04430; EC 2.7.12.2]
MAP2K7 (140645171): mitogen-activated protein kinase kinase 7 [K04431; EC 2.7.12.2]
CRKL (140659733): C-crk adapter molecule crk [K04438]
CRK (140660992): C-crk adapter molecule crk [K04438]
MAPK10 (140652311): mitogen-activated protein kinase 8/9/10 (c-Jun N-terminal kinase) [K04440; EC 2.7.11.24]
MAPK8 (140656149): mitogen-activated protein kinase 8/9/10 (c-Jun N-terminal kinase) [K04440; EC 2.7.11.24]
MAPK9 (140656311): mitogen-activated protein kinase 8/9/10 (c-Jun N-terminal kinase) [K04440; EC 2.7.11.24]
JUN (140654638): transcription factor AP-1 [K04448]
AKT2 (140645475): RAC serine/threonine-protein kinase [K04456; EC 2.7.11.1]
AKT3 (140649380): RAC serine/threonine-protein kinase [K04456; EC 2.7.11.1]
AKT1 (140652691): RAC serine/threonine-protein kinase [K04456; EC 2.7.11.1]
CAMK2B (140643919): calcium/calmodulin-dependent protein kinase (CaM kinase) II [K04515; EC 2.7.11.17]
CAMK2D (140651798): calcium/calmodulin-dependent protein kinase (CaM kinase) II [K04515; EC 2.7.11.17]
CAMK2G (140656221): calcium/calmodulin-dependent protein kinase (CaM kinase) II [K04515; EC 2.7.11.17]
CAMK2A (140656386): calcium/calmodulin-dependent protein kinase (CaM kinase) II [K04515; EC 2.7.11.17]
RPS6KB2 (140653472): ribosomal protein S6 kinase beta [K04688; EC 2.7.11.1]
RPS6KB1 (140660863): ribosomal protein S6 kinase beta [K04688; EC 2.7.11.1]
CBL (140661782): E3 ubiquitin-protein ligase CBL [K04707; EC 2.3.2.27]
ERBB2 (140662390): (RefSeq) receptor tyrosine-protein kinase erbB-2 isoform X1 [K05083; EC 2.7.10.1]
ERBB3 (140644400): receptor tyrosine-protein kinase erbB-3 [K05084; EC 2.7.10.1]
ERBB4 (140657649): receptor tyrosine-protein kinase erbB-4 [K05085; EC 2.7.10.1]
NRG2 (140656681): neuregulin 2 [K05456]
NRG3 (140655919): neuregulin 3 [K05457]
NRG4 (140656124): neuregulin 4 [K05458]
SRC (140659348): tyrosine-protein kinase Src [K05704; EC 2.7.10.2]
PTK2 (140647335): focal adhesion kinase 1 [K05725; EC 2.7.10.2]
PAK3 (140658339): p21-activated kinase 3 [K05733; EC 2.7.11.1]
PAK6 (140652970): p21-activated kinase 6 [K05735; EC 2.7.11.1]
PAK5 (140650368): p21-activated kinase 5 [K05736; EC 2.7.11.1]
PLCG2 (140656598): phosphatidylinositol phospholipase C, gamma-2 [K05859; EC 3.1.4.11]
SHC1 (140644323): SHC-transforming protein 1 [K06279]
ABL1 (140661228): abelson tyrosine-protein kinase 1 [K06619; EC 2.7.10.2]
CDKN1B (140658448): cyclin-dependent kinase inhibitor 1B [K06624]
CDKN1A (140643196): cyclin-dependent kinase inhibitor 1A [K06625]
140658441: cyclin-dependent kinase inhibitor 1A [K06625]
MTOR (140661508): serine/threonine-protein kinase mTOR [K07203; EC 2.7.11.1]
EIF4EBP1 (140643889): eukaryotic translation initiation factor 4E binding protein 1 [K07205]
KRAS (140657767): GTPase KRas [K07827]
NRAS (140643281): GTPase NRas [K07828]
HBEGF (140657064): heparin-binding EGF-like growth factor [K08523]
TGFA (140643972): transforming growth factor, alpha [K08774]
ABL2 (140654995): abelson tyrosine-protein kinase 2 [K08887; EC 2.7.10.2]
GAB1 (140651855): GRB2-associated-binding protein 1 [K09593]
AREG (140652347): amphiregulin [K09782]
140662403: signal transducer and activator of transcription 5B [K11224]
SHC2 (140643620): SHC-transforming protein 2 [K17447]
SHC3 (140650676): SHC-transforming protein 3 [K17448]
SHC4 (140655870): SHC-transforming protein 4 [K17449]
PRKCB (140658990): classical protein kinase C beta type [K19662; EC 2.7.11.13]
140644667: classical protein kinase C gamma type [K19663; EC 2.7.11.13]
